Ascorbate and aldarate metabolism in Sphingomonas hominis
Subsystem of 2741495.3 (emmamglass/ProbioticsAndWomensHealth), a genome-scale metabolic model of Sphingomonas hominis. It holds 4 reactions and 8 genes.
The model file names no subsystems; reactions are grouped by the subsystem or pathway that their identifiers have in BiGG, VMH, KEGG or MetaCyc, so a group may be only a fragment of its pathway.
The model names genes by KEGG entries, such as bxe:Bxe_A0172. These are probably homologs, not this organism's own genes.

reaction | equation | compartment | EC | gene rule | PMID
rxn02122_c: D-Glucuronolactone:NAD+ oxidoreductase | Glucurone + 2 H2O + NAD <-> D-Glucarate + NADH + 3 H+ | cytosol | 1.2.1.3 | bxe:Bxe_A0172 or sphf:DM480_12270 | -
rxn32924_c: L-Gulono-1,4-lactone lactonohydrolase | L-Gulonolactone + H2O <-> Gulonate + H+ | cytosol | 3.1.1.17, 3.1.1.25 | tim:GMBLW1_17340 or psac:PSM36_3199 or sphu:SPPYR_3328 or splm:BXU08_10835 | -
rxn33628_c: Rxnqt-4142 | L-Galactose 1-phosphate + H2O -> Phosphate + L-Galactose | cytosol | 3.1.3.-, 3.1.3.93 | snj:A7E77_08285 | -
rxn07490_c: L-Galactose:Nad+ 1-Oxidoreductase | L-Galactose + NAD <-> L-Galactono-1,4-lactone + NADH + H+ | cytosol | 1.1.1.122, 1.1.1.316 | stax:MC45_18180 | -